Pyridoxine 5'-phosphate biosynthesis in Candidatus Pseudothioglobus singularis PS1

Class: Cofactor biosynthesis. Proteins placed by automatic annotation (unreviewed entries).

Sub-pathway: pyridoxine 5'-phosphate from D-erythrose 4-phosphate
Step 2 of 5: 4-phosphoerythronate dehydrogenase (EC 1.1.1.290). Genes: pdxB (W908_06050, A0A0M4L4I9)
  4-phospho-D-erythronate + NAD(+) = (R)-3-hydroxy-2-oxo-4-phosphooxybutanoate + NADH + H(+) [RHEA:18829]
Step 3 of 5: phosphoserine transaminase (EC 2.6.1.52). Genes: serC (W908_03410, A0A0M4LPB0)
  O-phospho-L-serine + 2-oxoglutarate = 3-phosphooxypyruvate + L-glutamate [RHEA:14329]
  4-(phosphooxy)-L-threonine + 2-oxoglutarate = (R)-3-hydroxy-2-oxo-4-phosphooxybutanoate + L-glutamate [RHEA:16573]
Step 5 of 5: pyridoxine 5'-phosphate synthase (EC 2.6.99.2). Genes: pdxJ (W908_04405, A0A0M4M032)
  3-amino-2-oxopropyl phosphate + 1-deoxy-D-xylulose 5-phosphate = pyridoxine 5'-phosphate + phosphate + 2 H2O + H(+) [RHEA:15265]
